Purine metabolism - Williamsoniiplasma somnilux
KEGG pathway esx00230
Organism: Williamsoniiplasma somnilux (Prokaryotes > Bacteria > Mycoplasmatota > Williamsoniiplasma)
Derived from the reference map by orthology, which does not show that the pathway is active here.
Class: Metabolism > Nucleotide metabolism

Guanine ribonucleotide biosynthesis, IMP => GDP,GTP (module M00050, partly present):
(1) IMP => Xanthosine 5'-phosphate. IMP + NAD+ + H2O <=> Xanthosine 5'-phosphate + NADH + H+ (R01130, EC 1.1.1.205). Catalysed by IMP dehydrogenase: guaB (ESOMN_v1c00960).
(2) Xanthosine 5'-phosphate => GMP. ATP + Xanthosine 5'-phosphate + Ammonia <=> AMP + Diphosphate + GMP (R01230, EC 6.3.5.2). Catalysed by GMP synthase (glutamine-hydrolysing): guaA (ESOMN_v1c00950). Alternatively: ATP + Xanthosine 5'-phosphate + L-Glutamine + H2O <=> AMP + Diphosphate + GMP + L-Glutamate (R01231, EC 6.3.5.2). Catalysed by GMP synthase (glutamine-hydrolysing): guaA.
(3) GMP <=> GDP. ATP + GMP <=> ADP + GDP (R00332, EC 2.7.4.8). Catalysed by guanylate kinase: gmk (ESOMN_v1c02110).
(4) GDP <=> GTP. Reaction R00330. No gene is listed for this step.

Adenine ribonucleotide biosynthesis, IMP => ADP,ATP (module M00049, partly present):
(1) IMP => N6-(1,2-Dicarboxyethyl)-AMP. GTP + IMP + L-Aspartate <=> GDP + Orthophosphate + N6-(1,2-Dicarboxyethyl)-AMP (R01135, EC 6.3.4.4). Catalysed by adenylosuccinate synthase: purA (ESOMN_v1c00670).
(2) N6-(1,2-Dicarboxyethyl)-AMP => AMP. N6-(1,2-Dicarboxyethyl)-AMP <=> Fumarate + AMP (R01083, EC 4.3.2.2). Catalysed by adenylosuccinate lyase: purB (ESOMN_v1c00680).
(3) AMP <=> ADP. ATP + AMP <=> 2 ADP (R00127, EC 2.7.4.3). Catalysed by adenylate kinase: adk (ESOMN_v1c01530).
(4) ADP <=> ATP. Reaction R00331. No gene is listed for this step.

Further reactions:
- 1-(5'-Phosphoribosyl)-5-amino-4-(N-succinocarboxamide)-imidazole <=> 1-(5'-Phosphoribosyl)-5-amino-4-imidazolecarboxamide. 1-(5'-Phosphoribosyl)-5-amino-4-(N-succinocarboxamide)-imidazole <=> Fumarate + 1-(5'-Phosphoribosyl)-5-amino-4-imidazolecarboxamide (R04559, EC 4.3.2.2). Catalysed by adenylosuccinate lyase: purB.
- Inosine <=> Hypoxanthine. Inosine + Orthophosphate <=> Hypoxanthine + alpha-D-Ribose 1-phosphate (R01863, EC 2.4.2.1). Catalysed by purine-nucleoside phosphorylase: deoD (ESOMN_v1c00270).
- Guanosine <=> Guanine. Guanosine + Orthophosphate <=> Guanine + alpha-D-Ribose 1-phosphate (R02147, EC 2.4.2.1). Catalysed by purine-nucleoside phosphorylase: deoD.
- D-Ribose 5-phosphate => 5-Phospho-alpha-D-ribose 1-diphosphate. ATP + D-Ribose 5-phosphate <=> AMP + 5-Phospho-alpha-D-ribose 1-diphosphate (R01049, EC 2.7.6.1). Catalysed by ribose-phosphate pyrophosphokinase: prsA (ESOMN_v1c00530).
- 1-(5'-Phosphoribosyl)-5-amino-4-imidazolecarboxamide <=> 5-Amino-4-imidazolecarboxyamide. 1-(5'-Phosphoribosyl)-5-amino-4-imidazolecarboxamide + Diphosphate <=> 5-Amino-4-imidazolecarboxyamide + 5-Phospho-alpha-D-ribose 1-diphosphate (R04378, EC 2.4.2.7). Catalysed by adenine phosphoribosyltransferase: apt (ESOMN_v1c03990).
- Hypoxanthine => IMP. IMP + Diphosphate <=> Hypoxanthine + 5-Phospho-alpha-D-ribose 1-diphosphate (R01132, EC 2.4.2.8). Catalysed by hypoxanthine phosphoribosyltransferase: hprT (ESOMN_v1c05580).
- Adenine <=> Deoxyadenosine. Deoxyadenosine + Orthophosphate <=> Adenine + 2-Deoxy-D-ribose 1-phosphate (R02557, EC 2.4.2.1). Catalysed by purine-nucleoside phosphorylase: deoD.
- Deoxyadenosine => dAMP. ATP + Deoxyadenosine <=> ADP + dAMP (R02089, EC 2.7.1.76). Catalysed by deoxyadenosine/deoxycytidine kinase: ESOMN_v1c03330.
- dAMP <=> dADP. ATP + dAMP <=> ADP + dADP (R01547, EC 2.7.4.3). Catalysed by adenylate kinase: adk.
- Deoxyinosine <=> Hypoxanthine. Deoxyinosine + Orthophosphate <=> Hypoxanthine + 2-Deoxy-D-ribose 1-phosphate (R02748, EC 2.4.2.1). Catalysed by purine-nucleoside phosphorylase: deoD.
- AMP <=> Adenine. AMP + Diphosphate <=> Adenine + 5-Phospho-alpha-D-ribose 1-diphosphate (R00190, EC 2.4.2.7). Catalysed by adenine phosphoribosyltransferase: apt.
- Adenosine <=> Adenine. Adenosine + Orthophosphate <=> Adenine + alpha-D-Ribose 1-phosphate (R01561, EC 2.4.2.1). Catalysed by purine-nucleoside phosphorylase: deoD.
- Xanthine => Xanthosine 5'-phosphate. Xanthosine 5'-phosphate + Diphosphate <=> Xanthine + 5-Phospho-alpha-D-ribose 1-diphosphate (R02142, EC 2.4.2.8). Catalysed by hypoxanthine phosphoribosyltransferase: hprT.
- Xanthosine <=> Xanthine. Xanthosine + Orthophosphate <=> Xanthine + alpha-D-Ribose 1-phosphate (R02297, EC 2.4.2.1). Catalysed by purine-nucleoside phosphorylase: deoD.
- Carbamoyl phosphate => HCO3- + Ammonia. ATP + Ammonia + HCO3- <=> ADP + Carbamoyl phosphate + H2O (R00150, EC 2.7.2.2). Catalysed by carbamate kinase: arcC (ESOMN_v1c00790).
- ADP => dADP. dADP + Thioredoxin disulfide + H2O <=> Thioredoxin + ADP (R02017, EC 1.17.4.1). Catalysed by ribonucleoside-diphosphate reductase alpha chain: nrdA (ESOMN_v1c00810), nrdE (ESOMN_v1c05020); ribonucleoside-diphosphate reductase beta chain: nrdF (ESOMN_v1c05040).
- GMP => IMP. IMP + Ammonia + NADP+ <=> GMP + NADPH + H+ (R01134, EC 1.7.1.7). Catalysed by GMP reductase: guaC (ESOMN_v1c07150).
- Guanine => GMP. GMP + Diphosphate <=> Guanine + 5-Phospho-alpha-D-ribose 1-diphosphate (R01229, EC 2.4.2.8). Catalysed by hypoxanthine phosphoribosyltransferase: hprT.
- GDP => dGDP. dGDP + Thioredoxin disulfide + H2O <=> GDP + Thioredoxin (R02019, EC 1.17.4.1). Catalysed by ribonucleoside-diphosphate reductase alpha chain: nrdA, nrdE; ribonucleoside-diphosphate reductase beta chain: nrdF.
- dGTP => dGMP. dGTP + H2O <=> dGMP + Diphosphate (R01855, EC 3.6.1.-). Catalysed by XTP/dITP diphosphohydrolase: rdgB (ESOMN_v1c03280).
- dGMP <=> dGDP. ATP + dGMP <=> ADP + dGDP (R02090, EC 2.7.4.8). Catalysed by guanylate kinase: gmk.
- N6-Succino-2-amino-2'-deoxyadenylate => dZMP. N6-Succino-2-amino-2'-deoxyadenylate <=> dZMP + Fumarate (R12851, EC 4.3.2.2). Catalysed by adenylosuccinate lyase: purB.
- dZMP => dZDP. dZMP + ATP <=> dZDP + ADP (R12852, EC 2.7.4.8). Catalysed by guanylate kinase: gmk.
- Deoxyguanosine <=> Guanine. Deoxyguanosine + Orthophosphate <=> Guanine + 2-Deoxy-D-ribose 1-phosphate (R01969, EC 2.4.2.1). Catalysed by purine-nucleoside phosphorylase: deoD.
- GTP => Guanosine 3'-diphosphate 5'-triphosphate. ATP + GTP <=> AMP + Guanosine 3'-diphosphate 5'-triphosphate (R00429, EC 2.7.6.5). Catalysed by GTP diphosphokinase / guanosine-3',5'-bis(diphosphate) 3'-diphosphatase: relA (ESOMN_v1c03980).
- Guanosine 3',5'-bis(diphosphate) <=> GDP. Guanosine 3',5'-bis(diphosphate) + H2O <=> GDP + Diphosphate (R00336, EC 3.1.7.2). Catalysed by GTP diphosphokinase / guanosine-3',5'-bis(diphosphate) 3'-diphosphatase: relA.
- ITP => IMP. ITP + H2O <=> IMP + Diphosphate (R00720, EC 3.6.1.66). Catalysed by XTP/dITP diphosphohydrolase: rdgB.
- alpha-D-Ribose 1-phosphate <=> D-Ribose 5-phosphate (R01057, EC 5.4.2.2). Catalysed by phosphoglucomutase: manB (ESOMN_v1c00260).
- XTP => Xanthosine 5'-phosphate. XTP + H2O <=> Xanthosine 5'-phosphate + Diphosphate (R02720, EC 3.6.1.66). Catalysed by XTP/dITP diphosphohydrolase: rdgB.
- dITP => 2'-Deoxyinosine 5'-phosphate. dITP + H2O <=> 2'-Deoxyinosine 5'-phosphate + Diphosphate (R03531, EC 3.6.1.66). Catalysed by XTP/dITP diphosphohydrolase: rdgB.
- 2',3'-Cyclic AMP => 3'-AMP. 2',3'-Cyclic AMP + H2O <=> 3'-AMP (R03537, EC 3.1.4.16). Catalysed by 2',3'-cyclic-nucleotide 2'-phosphodiesterase: ESOMN_v1c02330.
- 2',3'-Cyclic GMP => Guanosine 3'-phosphate. 2',3'-Cyclic GMP + H2O <=> Guanosine 3'-phosphate (R05135, EC 3.1.4.16). Catalysed by 2',3'-cyclic-nucleotide 2'-phosphodiesterase: ESOMN_v1c02330.

Modules complete in this genome:
- PRPP biosynthesis, ribose-5P => PRPP (M00005)
